External stimuli response > pathogen > defense mechanisms > systemic acquired resistance (SAR) > pipecolic acid metabolism > pipecolate N-hydroxylase (FMO1)
Asparagus officinalis, MapMan bin assignment (PLAZA 5.0)

Identifier: 26.9.3.1.5.3
Parent bin: External stimuli response > pathogen > defense mechanisms > systemic acquired resistance (SAR) > pipecolic acid metabolism

Genes assigned to this bin (1):
- evm.TU.AsparagusV1_03.1372.V1.1
